Isoprenoid biosynthesis in Acidisoma PAMC 29798

Genome GCF_030252425.1 (Alphaproteobacteria); 12 of 18 orthologous groups present.

- GlpA, Glycerol-3-phosphate dehydrogenase (COG0578; EC 1.1.5.3): QP803_RS05030 (WP_284946629.1, 514 aa)
- GpsA, Glycerol-3-phosphate dehydrogenase (COG0240; EC 1.1.1.94): QP803_RS05885 (WP_284946856.1, 321 aa)
- DAK1, Dihydroxyacetone kinase (COG2376; EC 2.7.1.29;EC 2.7.1.121): QP803_RS04510 (WP_284946506.1, 570 aa), QP803_RS19710 (WP_284945165.1, 334 aa), QP803_RS19715 (WP_284945166.1, 217 aa)
- GldA, Glycerol dehydrogenase (COG0371; EC 1.1.1.6): QP803_RS01715 (WP_284945956.1, 399 aa)
- Idi, Isopentenyldiphosphate isomerase (COG1443; EC 5.3.3.2): QP803_RS18185 (WP_284944897.1, 281 aa)
- Dxr, 1-deoxy-D-xylulose 5-phosphate reductoisomerase (COG0743; EC 1.1.1.267): QP803_RS12815 (WP_284947906.1, 392 aa)
- IspA, Geranylgeranyl pyrophosphate synthase (COG0142; EC 2.5.1.10): QP803_RS03860 (WP_284947817.1, 312 aa), QP803_RS04175 (WP_284946439.1, 288 aa), QP803_RS07025 (WP_284947070.1, 305 aa)
- IspD, 2-C-methyl-D-erythritol 4-phosphate cytidylyltransferase (COG1211; EC 2.7.7.60): QP803_RS10305 (WP_284947667.1, 238 aa)
- IspE, 4-diphosphocytidyl-2-C-methyl-D-erythritol 2-phosphate synthase (COG1947; EC 2.7.1.148): QP803_RS12185 (WP_284943745.1, 290 aa)
- IspF, 2-C-methyl-D-erythritol 2,4-cyclodiphosphate synthase (COG0245; EC 4.6.1.12): QP803_RS06045 (WP_284946886.1, 171 aa)
- IspG, 4-hydroxy-3-methylbut-2-enyl diphosphate synthase IspG/GcpE (COG0821; EC 1.17.7.1;EC 1.17.7.3): QP803_RS19905 (WP_284945208.1, 378 aa)
- IspH, 4-Hydroxy-3-methylbut-2-enyl diphosphate reductase IspH (COG0761; EC 1.17.7.4): QP803_RS13140 (WP_284943922.1, 309 aa)
Not found in this genome: PksG (COG3425), HMG1 (COG1257), ERG12 (COG1577), ERG8 (COG3890), MVD1 (COG3407), LldD (COG1304)
